Organism: Halarcobacter ebronensis. Proteins placed by automatic annotation (unreviewed entries).

Sub-pathway: acetyl-CoA from acetate
Step 1 of 2: acetate kinase (EC 2.7.2.1). Genes: ackA (CRV07_12645, A0A4Q1AHM7), ackA (CRV07_12675, A0A4Q1AN22), ackA (CRV07_12665, A0A4V1LR50)
  acetate + ATP = acetyl phosphate + ADP [RHEA:11352]

Pathway: acetyl-CoA biosynthesis (metabolic intermediate biosynthesis) in Halarcobacter ebronensis.
